NAD(+) biosynthesis in Penicillium antarcticum

Class: Cofactor biosynthesis. Proteins placed by automatic annotation (unreviewed entries).

Sub-pathway: NAD(+) from nicotinamide D-ribonucleotide
Step 1 of 1: nicotinamide-nucleotide adenylyltransferase (EC 2.7.7.1). Genes: PENANT_c010G03896 (A0A1V6Q7Q8)
  beta-nicotinamide D-ribonucleotide + ATP + H(+) = diphosphate + NAD(+) [RHEA:21360]

Sub-pathway: nicotinate D-ribonucleotide from nicotinate
Step 1 of 1: nicotinate phosphoribosyltransferase (EC 6.3.4.21). Genes: PENANT_c018G01215 (A0A1V6Q1I3)
  5-phospho-alpha-D-ribose 1-diphosphate + nicotinate + ATP + H2O = nicotinate beta-D-ribonucleotide + ADP + phosphate + diphosphate [RHEA:36163]

Sub-pathway: quinolinate from L-kynurenine
Step 1 of 3: kynurenine 3-monooxygenase (EC 1.14.13.9). Genes: BNA4 (PENANT_c006G00019, A0A1V6QDJ4)
  L-kynurenine + NADPH + O2 + H(+) = 3-hydroxy-L-kynurenine + NADP(+) + H2O [RHEA:20545]
Step 2 of 3: kynureninase (EC 3.7.1.3). Genes: BNA5 (PENANT_c025G10688, A0A1V6PYJ1)
  L-kynurenine + H2O = anthranilate + L-alanine + H(+) [RHEA:16813]
  3-hydroxy-L-kynurenine + H2O = 3-hydroxyanthranilate + L-alanine + H(+) [RHEA:25143]
Step 2 of 3: kynureninase (EC 3.7.1.3). Genes: BNA5 (PENANT_c059G03394, A0A1V6PQ96)
  3-hydroxy-L-kynurenine + H2O = 3-hydroxyanthranilate + L-alanine + H(+) [RHEA:25143]
  L-kynurenine + H2O = anthranilate + L-alanine + H(+) [RHEA:16813]
Step 3 of 3: 3-hydroxyanthranilate 3,4-dioxygenase (EC 1.13.11.6). Genes: BNA1 (PENANT_c003G10049, A0A1V6QHY8)
  3-hydroxyanthranilate + O2 = (2Z,4Z)-2-amino-3-carboxymuconate 6-semialdehyde [RHEA:17953]

Sub-pathway: nicotinate D-ribonucleotide from quinolinate
Step 1 of 1: nicotinate-nucleotide diphosphorylase (carboxylating) (EC 2.4.2.19). Genes: PENANT_c003G07017 (A0A1V6QIJ0)
  nicotinate beta-D-ribonucleotide + CO2 + diphosphate = quinolinate + 5-phospho-alpha-D-ribose 1-diphosphate + 2 H(+) [RHEA:12733]

Sub-pathway: deamido-NAD(+) from nicotinate D-ribonucleotide
Step 1 of 1: nicotinate-nucleotide adenylyltransferase (EC 2.7.7.18); nicotinamide-nucleotide adenylyltransferase (EC 2.7.7.1). Genes: PENANT_c030G05602 (A0A1V6PW46)
  nicotinate beta-D-ribonucleotide + ATP + H(+) = deamido-NAD(+) + diphosphate [RHEA:22860]
  beta-nicotinamide D-ribonucleotide + ATP + H(+) = diphosphate + NAD(+) [RHEA:21360]

Sub-pathway: NAD(+) from deamido-NAD(+) (L-Gln route)
Step 1 of 1: NAD(+) synthase (glutamine-hydrolyzing) (EC 6.3.5.1). Genes: PENANT_c010G06895 (A0A1V6Q7T5)
  deamido-NAD(+) + L-glutamine + ATP + H2O = L-glutamate + AMP + diphosphate + NAD(+) + H(+) [RHEA:24384]
